EMBL GEMs Mycoplasma orale ATCC 23714: Pyruvate metabolism
Organism: Mycoplasma orale ATCC 23714
4 reactions and 1 gene.
The model file names no subsystems; reactions are grouped by the subsystem or pathway that their identifiers have in BiGG, VMH, KEGG or MetaCyc, so a group may be only a fragment of its pathway.

1. Acetate kinase, EC 2.7.2.15
   Acetate + ATP <-> Acetyl phosphate + ADP  (cytosol)
   Genes: WP_022935721.1

2. Acetyl-CoA synthetase, EC 6.2.1.1
   Acetate + ATP + CoA -> Acetyl-CoA + AMP + Diphosphate  (cytosol)

3. Lactate racemase, EC 5.1.2.1
   L-Lactate <-> D-Lactate  (cytosol)

4. Pyruvate Oxidase (2)
   H+ + H2O + 1.5 O2 + Phosphate + Pyruvate -> Acetyl phosphate + CO2 + 2 Hydrogen peroxide  (cytosol)